Butanoate metabolism - Bradyrhizobium lupini
KEGG pathway blup00650
Organism: Bradyrhizobium lupini (Prokaryotes > Bacteria > Alphaproteobacteria > Bradyrhizobium)
Derived from the reference map by orthology, which does not show that the pathway is active here.
Only part of this genome's gene assignments is listed here.
Class: Metabolism > Carbohydrate metabolism

[Reactions]
* Acetyl-CoA <=> Acetoacetyl-CoA. 2 Acetyl-CoA <=> CoA + Acetoacetyl-CoA (R00238, EC 2.3.1.9). Catalysed by acetyl-CoA C-acetyltransferase: AB3L03_06975, AB3L03_09550, AB3L03_14875, AB3L03_28185.
* Acetoacetate => Acetone. Acetoacetate <=> Acetone + CO2 (R01366, EC 4.1.1.4). Catalysed by acetoacetate decarboxylase: AB3L03_18950.
* Acetoacetate <=> Acetoacetyl-CoA. Succinyl-CoA + Acetoacetate <=> Succinate + Acetoacetyl-CoA (R00410, EC 2.8.3.5). Catalysed by 3-oxoacid CoA-transferase subunit A: AB3L03_24560.
* Succinate <=> Fumarate. Quinone + Succinate <=> Hydroquinone + Fumarate (R02164, EC 1.3.5.1). Catalysed by succinate dehydrogenase cytochrome b subunit: sdhC (AB3L03_18250); succinate dehydrogenase membrane anchor subunit: sdhD (AB3L03_18245).
* Pyruvate => (S)-2-Acetolactate. (S)-2-Acetolactate + CO2 <=> 2 Pyruvate (R00226, EC 2.2.1.6). Catalysed by acetolactate synthase I/II/III large subunit: AB3L03_20905; acetolactate synthase I/III small subunit: ilvN (AB3L03_26820).
* Crotonoyl-CoA <=> (S)-3-Hydroxybutanoyl-CoA. (S)-3-Hydroxybutanoyl-CoA <=> Crotonoyl-CoA + H2O (R03026, EC 4.2.1.17). Catalysed by enoyl-CoA hydratase: AB3L03_06530.
* Maleic acid <=> Fumarate (R01087, EC 5.2.1.1). Catalysed by maleate isomerase: AB3L03_04965.
